Phosphatidylethanolamine biosynthesis in Streptosporangium canum

Class: Phospholipid metabolism. Proteins placed by automatic annotation (unreviewed entries).

Sub-pathway: phosphatidylethanolamine from CDP-diacylglycerol
Step 2 of 2: phosphatidylserine decarboxylase (EC 4.1.1.65). Genes: psd (SAMN05216275_10819, A0A1I3QFR4)
  a 1,2-diacyl-sn-glycero-3-phospho-L-serine + H(+) = a 1,2-diacyl-sn-glycero-3-phosphoethanolamine + CO2 [RHEA:20828]
